16bestgem Chordaria linearis: sciadonate biosynthesis
Organism: Chordaria linearis
4 reactions and 14 genes.

1. RXN-16094
   malonyl-CoA + linoleoyl-CoA + H+ → (11Z,14Z)-3-oxoicosadienoyl-CoA + CO2 + coenzyme A  (cytosol)
   Genes: (C_linearis_contig19_4574_1) or (C_linearis_contig27_6813_1) or (C_linearis_contig63_13652_1) or (C_linearis_contig2_4945_1) or (C_linearis_contig14_2876_1) or (C_linearis_contig7_14394_1) or (C_linearis_contig63_13599_1)

2. RXN-16095
   (11Z,14Z)-3-oxoicosadienoyl-CoA + NADPH + H+ → (3R,11Z,14Z)-3-hydroxyicosadienoyl-CoA + NADP+  (cytosol)
   Genes: (C_linearis_contig15_3313_1) or (C_linearis_contig5_11580_1)

3. RXN-16096
   (3R,11Z,14Z)-3-hydroxyicosadienoyl-CoA → (2E,11Z,14Z)-icosatrienoyl-CoA + H2O  (cytosol)
   Genes: (C_linearis_contig36_9181_1) or (C_linearis_contig73_14936_1) or (C_linearis_contig3_7808_1)

4. RXN-16097
   (2E,11Z,14Z)-icosatrienoyl-CoA + NADPH + H+ → (11Z,14Z)-icosadienoyl-CoA + NADP+  (cytosol)
   Genes: (C_linearis_contig15_3284_1) or (C_linearis_contig37_9298_1)